L-proline biosynthesis in Paenibacillus pasadenensis

Class: Amino-acid biosynthesis. Proteins placed by automatic annotation (unreviewed entries).

Sub-pathway: L-glutamate 5-semialdehyde from L-glutamate
Step 1 of 2: glutamate 5-kinase (EC 2.7.2.11). Genes: proB (B8V81_4159, A0A2N5N5V8)
  L-glutamate + ATP = L-glutamyl 5-phosphate + ADP [RHEA:14877]
Step 2 of 2: glutamate-5-semialdehyde dehydrogenase (EC 1.2.1.41). Genes: proA (B8V81_4158, A0A2N5N5U2)
  L-glutamate 5-semialdehyde + phosphate + NADP(+) = L-glutamyl 5-phosphate + NADPH + H(+) [RHEA:19541]

Sub-pathway: L-glutamate 5-semialdehyde from L-ornithine
Step 1 of 1: ornithine aminotransferase (EC 2.6.1.13). Genes: rocD (B8V81_1631, A0A2N5NAM7)
  a 2-oxocarboxylate + L-ornithine = L-glutamate 5-semialdehyde + an L-alpha-amino acid [RHEA:13877]

Sub-pathway: L-proline from L-glutamate 5-semialdehyde
Step 1 of 1: pyrroline-5-carboxylate reductase (EC 1.5.1.2). Genes: proC (B8V81_4157, A0A2N5N5U5), proC (B8V81_0875, A0A2N5N8H0)
  L-proline + NADP(+) = (S)-1-pyrroline-5-carboxylate + NADPH + 2 H(+) [RHEA:14109]
  L-proline + NAD(+) = (S)-1-pyrroline-5-carboxylate + NADH + 2 H(+) [RHEA:14105]
